Phospholipid metabolism in Antarcticimicrobium sediminis

Class: Lipid metabolism. Proteins placed by automatic annotation (unreviewed entries).

Member: acyl phosphate:glycerol-3-phosphate acyltransferase (EC 2.3.1.275). Genes: plsY (E1B25_06980, A0A4V2Z8B7)
  an acyl phosphate + sn-glycerol 3-phosphate = a 1-acyl-sn-glycero-3-phosphate + phosphate [RHEA:34075]
Member: phosphate acyltransferase (EC 2.3.1.274). Genes: plsX (E1B25_05495, A0A4V2Z8H9)
  a fatty acyl-[ACP] + phosphate = an acyl phosphate + holo-[ACP] [RHEA:42292]
